glycine biosynthesis II in Fistulifera solaris
Subsystem of 16bestgem Fistulifera solaris, a genome-scale metabolic model of Fistulifera solaris. It holds 3 reactions and 14 genes.

- glycine + a [glycine-cleavage complex H protein] N6-[(R)-lipoyl]-L-lysine + H+ <-> a [glycine-cleavage complex H protein] N6-aminomethyldihydrolipoyl-L-lysine + CO2 in the cytosol. glycine dehydrogenase, encoded by (FisN_12Hh232 and FisN_12Lh232) or (FisN_7Hh243 and FisN_7Lh243) or (FisN_21Lh175 and FisN_21Hh175) or (FisN_5Hh052 and FisN_5Lh052).
- a [glycine-cleavage complex H protein] N6-aminomethyldihydrolipoyl-L-lysine + a tetrahydrofolate <-> a [glycine-cleavage complex H protein] N6-dihydrolipoyl-L-lysine + a 5,10-methylenetetrahydrofolate + ammonium in the cytosol. aminomethyltransferase, encoded by (FisN_5Hh467 and FisN_5Lh467) or (FisN_20Lh014 and FisN_20Hh014).
- a [glycine-cleavage complex H protein] N6-dihydrolipoyl-L-lysine + NAD+ <-> a [glycine-cleavage complex H protein] N6-[(R)-lipoyl]-L-lysine + NADH + H+ in the cytosol. dihydrolipoamide dehydrogenase, encoded by (FisN_8Hh113 and FisN_8Lh113) or (FisN_21Lh175 and FisN_21Hh175).

Genes: FisN_12Hh232, FisN_12Lh232, FisN_7Hh243, FisN_7Lh243, FisN_21Lh175, FisN_21Hh175, FisN_5Hh052, FisN_5Lh052, FisN_5Hh467, FisN_5Lh467, FisN_20Lh014, FisN_20Hh014, FisN_8Hh113, FisN_8Lh113